Complex: Predicted complex NLGN4Y-PRIM1-PRIM2
Organism: Homo sapiens
Complex Portal accession: CPX-24730

Components:
- PRIM1 (DNA primase small subunit, UniProt P49642)
- PRIM2 (DNA primase large subunit, UniProt P49643)
- NLGN4Y (Neuroligin-4, Y-linked, UniProt Q8NFZ3)

hu.MAP: huMAP3_04162.1
Evidence: machine learning method evidence used in automatic assertion (ECO:0008004)